Target: A6JSM6
Organism: Rattus norvegicus (translated from human by orthology)
Evidence: text mining, prediction, high-throughput screens or automatic expansion of pathway diagrams; not curated as such by hand
Identifier: A6JSM6

Text-mined or predicted regulation:
- Transcription factors without a cited paper, each regulates transcription of A6JSM6: A0A8I5ZMQ8, Egr1, Gata3, Spi1, Zfp263 [PAZAR, DoRothEA confidence D]; A6KC47 [HOCOMOCO, PAZAR, DoRothEA confidence C]